A KEGG organism pathway
Organism: Microcebus murinus (gray mouse lemur) (Eukaryotes > Animals > Mammals > Primates)
Genes are placed on KEGG's reference pathway by orthology. The organism may not use every step.

[Interactions and regulation (reference wiring, genes placed by orthology)]
- NTNG1 binds LRRC4C.
- NTN1 activates DCC and the complex of DCC + UNC5A group (UNC5A, UNC5B, UNC5D, UNC5C).
- DCC activates PLCG1/PLCG2.
- DCC activates PTK2 by phosphorylation.
- DCC binds NCK1.
- NCK1 binds PAK1 group (PAK1, PAK2, PAK3, PAK4, PAK5, PAK6).
- PTK2 activates FYN and SRC.
- SRC activates RAC1/RAC2/RAC3 and CDC42.
- CDC42 activates PAK1 group and ABLIM2/ABLIM1/ABLIM3.
- RAC1/RAC2/RAC3 activates PAK1 group and ABLIM2/ABLIM1/ABLIM3.
- FYN activates RAC1/RAC2/RAC3 and CDC42.
- FYN inhibits RHOA/105881031 [RHOA].
- RHOA/105881031 [RHOA] activates ROCK1/ROCK2.
- PLCG1/PLCG2 indirectly activates Calcium cation.
- Calcium cation activates PPP3CB group (PPP3CB, PPP3CA, PPP3CC, PPP3R1, PPP3R2).
- PPP3CB group activates NFATC2/NFATC3/NFATC4 by dephosphorylation.
- NTNG2 binds LRRC4.
- RGMA activates NEO1.
- RGMA inhibits LRIG2.
- NEO1 activates PTK2.
- NEO1 binds ARHGEF12.
- PTK2 indirectly activates RHOA/105881031 [RHOA].
- ROCK1/ROCK2 activates MYL5 group (MYL5, MYL9, 105860934 [MYL12], 105860935 [MYL12], 105860936 [MYL12]) by phosphorylation.
- LRIG2 binds NEO1.
- PTK2 activates DCC and UNC5A group by phosphorylation.
- UNC5A group binds PTPN11.
- SRC activates DCC and UNC5A group by phosphorylation.
- EFNA2 group (EFNA2, EFNA5, EFNA1, EFNA3, EFNA4) activates RASA1, FYN and EPHA1 group (EPHA1, EPHA2, EPHA3, EPHA4, EPHA5, EPHA6, EPHA7, EPHA8).
- EPHA1 group activates ABL1, RASA1 and NGEF.
- NGEF activates RHOA/105881031 [RHOA].
- NGEF inhibits RAC1/RAC2/RAC3 and CDC42.
- RASA1 inhibits HRAS/KRAS/NRAS.
- HRAS/KRAS/NRAS indirectly activates MAPK6/MAPK1/MAPK3.
- ABL1 activates ENAH.
- EFNB1/EFNB3/EFNB2 activates NCK2 and EPHB1 group (EPHB1, EPHB2, EPHB3, EPHB4, EPHB6).
- EFNB1/EFNB3/EFNB2 binds RGS3.
- RGS3 inhibits GNAI2/GNAI3/GNAI1.
- NCK2 activates PTK2.
- EPHB1 group activates ABL1, RASA1 and NGEF.
- CXCL12 activates CXCR4.
- CXCR4 activates GNAI2/GNAI3/GNAI1.
- SLIT1 activates ROBO2 and ROBO1.
- ROBO1 activates SRGAP2/SRGAP3/SRGAP1 and the complex of NCK2 + PAK1 group.
- The complex of NCK2 + PAK1 group activates RAC1/RAC2/RAC3.
- SRGAP2/SRGAP3/SRGAP1 inhibits CDC42.
- ROBO2 activates SRGAP2/SRGAP3/SRGAP1 and the complex of NCK2 + PAK1 group.
- SLIT2 activates ROBO2 and ROBO1.
- ROBO3 inhibits ROBO1.
- ABL1 activates ENAH, ROBO2 and ROBO1 by phosphorylation.
- PAK1 group binds NCK2.
- SEMA3F group (SEMA3F, SEMA3B, SEMA3G, SEMA3C, SEMA3E, SEMA3A, SEMA3D) activates NRP1.
- L1CAM activates NRP1.
- FES activates PLXNA3 group (PLXNA3, PLXNA2, PLXNA1, PLXNA4) and the complex of DPYSL2 + DPYSL5 by phosphorylation.
- PLXNA3 group activates RAC1/RAC2/RAC3.
- PLXNA3 group binds RND1 and NRP1.
- PAK1 group activates LIMK1/LIMK2 by phosphorylation.
- LIMK1/LIMK2 inhibits CFL2/CFL1 by phosphorylation.
- RND1 inhibits RHOA/105881031 [RHOA].
- FYN activates PLXNA3 group and CDK5 by phosphorylation.
- CDK5 activates DPYSL2 by phosphorylation.
- RHOD inhibits RND1.
- RHOD binds PLXNA3 group.
- DPYSL5 binds DPYSL2.
- GSK3B activates DPYSL2 by phosphorylation.
- SEMA4C group (SEMA4C, SEMA4D, SEMA4F, SEMA4B, SEMA4A, SEMA4G) activates PLXNB3/PLXNB1/PLXNB2.
- PLXNB3/PLXNB1/PLXNB2 inhibits RAC1/RAC2/RAC3 and RRAS.
- PLXNB3/PLXNB1/PLXNB2 binds MET, RND1 and ARHGEF12.
- RRAS activates RHOA/105881031 [RHOA].
- RHOA/105881031 [RHOA] indirectly activates RAF1.
- ARHGEF12 activates RHOA/105881031 [RHOA].
- RND1 activates RHOA/105881031 [RHOA].
- SEMA7A activates PLXNC1 and ITGB1.
- ITGB1 indirectly activates PTK2.
- PTK2 indirectly activates MAPK6/MAPK1/MAPK3.
- SHH activates PTCH1 and BOC.
- PTCH1 activates SMO.
- SMO activates PRKCA.
- SMO indirectly activates Calcium cation.
- Calcium cation activates PRKCA.
- PRKCA activates ILK by phosphorylation.
- BOC activates SMO.
- SMO indirectly activates FYN/SRC by phosphorylation.
- WNT5B/WNT5A activates FZD3 and RYK/105859877 [RYK].
- RYK/105859877 [RYK] indirectly activates Calcium cation.
- Calcium cation activates CAMK2G group (CAMK2G, CAMK2A, CAMK2D, CAMK2B).
- FZD3 indirectly activates Calcium cation.
- WNT4 activates FZD3.
- FZD3 indirectly activates PIK3CB group (PIK3CB, PIK3CA, PIK3CD, PIK3R1, PIK3R2, PIK3R3).
- PIK3CB group indirectly activates PDPK1.
- PDPK1 indirectly activates the complex of PRKCZ + PARD6G/PARD6B/PARD6A + PARD3.
- The complex of PRKCZ + PARD6G/PARD6B/PARD6A + PARD3 inhibits GSK3B by phosphorylation.
- The complex of BMP7 + GDF7 activates the complex of BMPR1B + BMPR2.
- The complex of BMPR1B + BMPR2 activates LIMK1.
- LIMK1 inhibits CFL2/CFL1 by phosphorylation.
- TRPC1 group (TRPC1, TRPC3, TRPC4, TRPC5, TRPC6) activates BMPR2.
- PPP3CB group activates SSH1/SSH3/SSH2.
- SSH1/SSH3/SSH2 activates CFL2/CFL1 by dephosphorylation.
- PARD3 binds the complex of PRKCZ + PARD6G/PARD6B/PARD6A.

[Genes]
- NTNG1 (105863985): netrin-G1 isoform X1 [K07522]
- NTNG2 (105859881): netrin-G2 isoform X1 [K16359]
- LRRC4C (105885654): leucine-rich repeat-containing protein 4C [K07523]
- LRRC4 (105884834): leucine-rich repeat-containing protein 4 [K16351]
- NTN1 (105876963): netrin-1 [K06843]
- NTN3 (105859633): netrin-3 [K06844]
- NTN4 (105877085): netrin-4 isoform X1 [K06845]
- DCC (105860580): netrin receptor DCC [K06765]
- PLCG1 (105865830): 1-phosphatidylinositol 4,5-bisphosphate phosphodiesterase gamma-1 isoform X1 [K01116; EC 3.1.4.11]
- PLCG2 (105859475): 1-phosphatidylinositol 4,5-bisphosphate phosphodiesterase gamma-2 [K05859; EC 3.1.4.11]
- TRPC1 (105870064): short transient receptor potential channel 1 isoform X1 [K04964]
- TRPC3 (105882105): short transient receptor potential channel 3 isoform X1 [K04966]
- TRPC4 (105862084): short transient receptor potential channel 4 isoform X1 [K04967]
- TRPC5 (105862991): short transient receptor potential channel 5 [K04968]
- TRPC6 (105874578): short transient receptor potential channel 6 isoform X2 [K04969]
- PPP3CB (105868798): serine/threonine-protein phosphatase 2B catalytic subunit beta isoform isoform X1 [K04348; EC 3.1.3.16]
- PPP3CA (105863295): serine/threonine-protein phosphatase 2B catalytic subunit alpha isoform isoform X1 [K04348; EC 3.1.3.16]
- PPP3CC (105857150): serine/threonine-protein phosphatase 2B catalytic subunit gamma isoform isoform X1 [K04348; EC 3.1.3.16]
- PPP3R1 (105863245): calcineurin subunit B type 1 isoform X1 [K06268]
- PPP3R2 (105873751): calcineurin subunit B type 2 [K06268]
- NFATC2 (105872262): nuclear factor of activated T-cells, cytoplasmic 2 isoform X1 [K17332]
- NFATC3 (105858914): nuclear factor of activated T-cells, cytoplasmic 3 isoform X1 [K17333]
- NFATC4 (105866622): nuclear factor of activated T-cells, cytoplasmic 4 isoform X1 [K17334]
- PTK2 (105855154): focal adhesion kinase 1 [K05725; EC 2.7.10.2]
- FYN (105864918): tyrosine-protein kinase Fyn isoform X1 [K05703; EC 2.7.10.2]
- SRC (105866030): proto-oncogene tyrosine-protein kinase Src isoform X1 [K05704; EC 2.7.10.2]
- RAC1 (105868254): ras-related C3 botulinum toxin substrate 1 isoform X1 [K04392]
- RAC2 (105883746): ras-related C3 botulinum toxin substrate 2 isoform X1 [K07860]
- RAC3 (105878067): ras-related C3 botulinum toxin substrate 3 isoform X1 [K07861]
- CDC42 (105873610): cell division control protein 42 homolog isoform X1 [K04393]
- ABLIM2 (105881673): actin-binding LIM protein 2 isoform X1 [K07520]
- ABLIM1 (105875490): actin-binding LIM protein 1 isoform X1 [K07520]
- ABLIM3 (105858439): actin-binding LIM protein 3 isoform X1 [K07520]
- NCK1 (105884061): LOW QUALITY PROTEIN: cytoplasmic protein NCK1 [K07365]
- PAK1 (105860338): serine/threonine-protein kinase PAK 1 [K04409; EC 2.7.11.1]
- PAK2 (105879808): serine/threonine-protein kinase PAK 2 [K04410; EC 2.7.11.1]
- PAK3 (105863096): serine/threonine-protein kinase PAK 3 isoform X1 [K05733; EC 2.7.11.1]
- PAK4 (105876802): serine/threonine-protein kinase PAK 4 isoform X1 [K05734; EC 2.7.11.1]
- PAK5 (105880042): serine/threonine-protein kinase PAK 5 [K05736; EC 2.7.11.1]
- PAK6 (105872431): serine/threonine-protein kinase PAK 6 [K05735; EC 2.7.11.1]
- RHOA (105874961): transforming protein RhoA [K04513]
- 105881031: transforming protein RhoA-like isoform X1 [K04513]
- ROCK1 (105860971): rho-associated protein kinase 1 isoform X1 [K04514; EC 2.7.11.39]
- ROCK2 (105880217): rho-associated protein kinase 2 isoform X1 [K17388; EC 2.7.11.39]
- UNC5A (105883842): netrin receptor UNC5A isoform X1 [K07521]
- UNC5B (105870186): netrin receptor UNC5B isoform X1 [K07521]
- UNC5D (105870365): netrin receptor UNC5D isoform X1 [K07521]
- UNC5C (105870782): netrin receptor UNC5C [K07521]
- PTPN11 (105878675): tyrosine-protein phosphatase non-receptor type 11 isoform X1 [K07293; EC 3.1.3.48]
- RGMA (105862341): repulsive guidance molecule A isoform X1 [K23096]
- NEO1 (105862142): neogenin isoform X1 [K06766]
- MYL5 (105881667): LOW QUALITY PROTEIN: myosin light chain 5 [K12753]
- MYL9 (105865848): myosin regulatory light polypeptide 9 [K12755]
- 105860934: myosin regulatory light polypeptide 9 isoform X2 [K12757]
- 105860935: myosin regulatory light chain 12B [K12757]
- 105860936: myosin regulatory light chain 12B [K12757]
- ARHGEF12 (105875996): rho guanine nucleotide exchange factor 12 isoform X1 [K07532]
- LRIG2 (105878739): leucine-rich repeats and immunoglobulin-like domains protein 2 isoform X1 [K24609]
- EFNA2 (105860779): ephrin-A2 isoform X1 [K05462]
- EFNA5 (105885349): ephrin-A5 [K05462]
- EFNA1 (105873179): ephrin-A1 [K05462]
- EFNA3 (105873186): ephrin-A3 isoform X1 [K05462]
- EFNA4 (105873187): ephrin-A4 [K05462]
- EFNB1 (105855341): ephrin-B1 isoform X1 [K05463]
- EFNB3 (105877499): ephrin-B3 isoform X1 [K05463]
- EFNB2 (105864239): ephrin-B2 [K05463]
- EPHA1 (105873297): ephrin type-A receptor 1 isoform X1 [K05102; EC 2.7.10.1]
- EPHA2 (105870487): ephrin type-A receptor 2 [K05103; EC 2.7.10.1]
- EPHA3 (105863647): ephrin type-A receptor 3 isoform X1 [K05104; EC 2.7.10.1]
- EPHA4 (105858641): ephrin type-A receptor 4 isoform X1 [K05105; EC 2.7.10.1]
- EPHA5 (105872933): ephrin type-A receptor 5 [K05106; EC 2.7.10.1]
- EPHA6 (105872738): ephrin type-A receptor 6 isoform X7 [K05107; EC 2.7.10.1]
- EPHA7 (105863603): ephrin type-A receptor 7 isoform X1 [K05108; EC 2.7.10.1]
- EPHA8 (105873605): ephrin type-A receptor 8 isoform X1 [K05109; EC 2.7.10.1]
- EPHB1 (105884069): ephrin type-B receptor 1 [K05110; EC 2.7.10.1]
- EPHB2 (105863535): ephrin type-B receptor 2 isoform X1 [K05111; EC 2.7.10.1]
- EPHB3 (105855754): ephrin type-B receptor 3 [K05112; EC 2.7.10.1]
- EPHB4 (105868364): ephrin type-B receptor 4 [K05113; EC 2.7.10.1]
- EPHB6 (105873282): ephrin type-B receptor 6 [K05114; EC 2.7.10.1]
- ABL1 (105865709): tyrosine-protein kinase ABL1 isoform X1 [K06619; EC 2.7.10.2]
- ENAH (105863796): protein enabled homolog isoform X1 [K05746]
- RASA1 (105880427): ras GTPase-activating protein 1 [K04352]
- NGEF (105886151): ephexin-1 isoform X1 [K07525]
- HRAS (105874032): GTPase HRas [K02833]
- KRAS (105857286): GTPase KRas isoform X1 [K07827]
- NRAS (105878710): GTPase NRas [K07828]
- MAPK6 (105870697): mitogen-activated protein kinase 1/3 [K04371; EC 2.7.11.24]
- MAPK1 (105877796): mitogen-activated protein kinase 1 [K04371; EC 2.7.11.24]
- MAPK3 (105871124): mitogen-activated protein kinase 3 [K04371; EC 2.7.11.24]
- NCK2 (105856148): cytoplasmic protein NCK2 [K19862]
- RGS3 (105873696): regulator of G-protein signaling 3 isoform X2 [K07524]
- CXCL12 (105863684): stromal cell-derived factor 1 isoform X1 [K10031]
- CXCR4 (105857645): C-X-C chemokine receptor type 4 [K04189]
- GNAI2 (105874990): guanine nucleotide-binding protein G(i) subunit alpha-2 [K04630]
- GNAI3 (105864008): guanine nucleotide-binding protein G(k) subunit alpha [K04630]
- GNAI1 (105879338): guanine nucleotide-binding protein G(i) subunit alpha-1 [K04630]
- SLIT1 (105872982): slit homolog 1 protein isoform X1 [K06838]
- SLIT2 (105856059): slit homolog 2 protein isoform X1 [K06839]
- SLIT3 (105880143): slit homolog 3 protein isoform X1 [K06850]
- ROBO1 (105855900): roundabout homolog 1 isoform X1 [K06753]
- ROBO2 (105855902): roundabout homolog 2 isoform X1 [K06754]
- ROBO3 (105864562): roundabout homolog 3 isoform X1 [K06755]
- SRGAP2 (105868907): SLIT-ROBO Rho GTPase-activating protein 2 isoform X1 [K07526]
- SRGAP3 (105869066): SLIT-ROBO Rho GTPase-activating protein 3 isoform X1 [K07526]
- SRGAP1 (105880959): SLIT-ROBO Rho GTPase-activating protein 1 isoform X1 [K07526]
- SEMA3F (105874987): semaphorin-3F isoform X1 [K06840]
- SEMA3B (105874991): semaphorin-3B isoform X1 [K06840]
- SEMA3G (105875047): semaphorin-3G isoform X1 [K06840]
- SEMA3C (105879344): semaphorin-3C isoform X1 [K06840]
- SEMA3E (105879352): semaphorin-3E [K06840]
- SEMA3A (105879353): semaphorin-3A [K06840]
- SEMA3D (105879355): semaphorin-3D [K06840]
- PLXNA3 (105867811): plexin-A3 isoform X1 [K06820]
- PLXNA2 (105868172): plexin-A2 [K06820]
- PLXNA1 (105863693): plexin-A1-like [K06820]
- PLXNA4 (105857386): plexin-A4 [K06820]
- NRP1 (105877709): neuropilin-1 isoform X1 [K06724]
- L1CAM (105867318): neural cell adhesion molecule L1 isoform X1 [K06550]
- LIMK1 (105858833): LIM domain kinase 1 isoform X1 [K05743; EC 2.7.11.1]
- LIMK2 (105870954): LIM domain kinase 2 isoform X1 [K05744; EC 2.7.11.1]
- CFL2 (105855487): cofilin-2 isoform X1 [K05765]
- CFL1 (105878549): cofilin-1 isoform X1 [K05765]
- RHOD (105867543): rho-related GTP-binding protein RhoD [K07530]
- RND1 (105868263): rho-related GTP-binding protein Rho6 [K07531]
- FES (105870600): tyrosine-protein kinase Fes/Fps isoform X1 [K07527; EC 2.7.10.2]
- DPYSL5 (105884382): dihydropyrimidinase-related protein 5 isoform X1 [K07529]
- DPYSL2 (105877120): dihydropyrimidinase-related protein 2 isoform X1 [K07528]
- CDK5 (105883175): cyclin-dependent-like kinase 5 [K02090; EC 2.7.11.22]
- GSK3B (105879917): glycogen synthase kinase-3 beta isoform X1 [K03083; EC 2.7.11.26]
- SEMA4C (105883650): semaphorin-4C [K06521]
- SEMA4D (105876171): semaphorin-4D [K06521]
- SEMA4F (105884568): semaphorin-4F [K06521]
- SEMA4B (105870609): semaphorin-4B [K06521]
- SEMA4A (105873139): semaphorin-4A isoform X1 [K06521]
- SEMA4G (105873775): semaphorin-4G [K06521]
- SEMA5A (105885849): semaphorin-5A isoform X1 [K06841]
- SEMA5B (105879878): semaphorin-5B isoform X1 [K06841]
- SEMA6B (105873991): semaphorin-6B [K06842]
- SEMA6D (105870742): semaphorin-6D isoform X1 [K06842]
- SEMA6A (105870827): semaphorin-6A [K06842]
- SEMA6C (105873018): semaphorin-6C isoform X1 [K06842]
- PLXNB3 (105867308): LOW QUALITY PROTEIN: plexin-B3 [K06821]
- PLXNB1 (105874919): plexin-B1 [K06821]
- PLXNB2 (105885015): plexin-B2 [K06821]
- MET (105869368): hepatocyte growth factor receptor isoform X1 [K05099; EC 2.7.10.1]
- RAF1 (105882676): RAF proto-oncogene serine/threonine-protein kinase isoform X1 [K04366; EC 2.7.11.1]
- RRAS (105865643): ras-related protein R-Ras isoform X1 [K07829]
- SEMA7A (105862151): semaphorin-7A isoform X1 [K06529]
- PLXNC1 (105877070): plexin-C1 isoform X1 [K06572]
- ITGB1 (105857729): integrin beta-1 [K05719]
- SHH (105883225): sonic hedgehog protein [K11988]
- PTCH1 (105862135): protein patched homolog 1 [K06225]
- SMO (105884856): smoothened homolog isoform X1 [K06226]
- PRKCA (105861618): protein kinase C alpha type isoform X1 [K02677; EC 2.7.11.13]
- ILK (105883444): integrin-linked protein kinase isoform X1 [K06272; EC 2.7.11.1]
- BOC (105883917): brother of CDO isoform X1 [K20020]
- WNT5B (105861590): protein Wnt-5b isoform X1 [K00444]
- WNT5A (105864858): protein Wnt-5a isoform X1 [K00444]
- FZD3 (105877164): LOW QUALITY PROTEIN: frizzled-3 [K02329]
- 105859877: RYK receptor-like tyrosine kinase [K05128; EC 2.7.10.1]
- RYK (105872654): tyrosine-protein kinase RYK [K05128; EC 2.7.10.1]
- CAMK2G (105868864): calcium/calmodulin-dependent protein kinase type II subunit gamma isoform X1 [K04515; EC 2.7.11.17]
- CAMK2A (105885735): calcium/calmodulin-dependent protein kinase (CaM kinase) II [K04515; EC 2.7.11.17]
- CAMK2D (105879489): calcium/calmodulin-dependent protein kinase type II subunit delta isoform X2 [K04515; EC 2.7.11.17]
- CAMK2B (105858406): calcium/calmodulin-dependent protein kinase type II subunit beta isoform X1 [K04515; EC 2.7.11.17]
- WNT4 (105873607): protein Wnt-4 isoform X1 [K00408]
- PIK3CB (105862660): phosphatidylinositol 4,5-bisphosphate 3-kinase catalytic subunit beta isoform isoform X1 [K00922; EC 2.7.1.153]
- PIK3CA (105855821): phosphatidylinositol 4,5-bisphosphate 3-kinase catalytic subunit alpha isoform isoform X1 [K00922; EC 2.7.1.153]
- PIK3CD (105886063): phosphatidylinositol 4,5-bisphosphate 3-kinase catalytic subunit delta isoform isoform X1 [K00922; EC 2.7.1.153]
- PIK3R1 (105881219): phosphatidylinositol 3-kinase regulatory subunit alpha isoform X1 [K02649]
- PIK3R2 (105855026): phosphatidylinositol 3-kinase regulatory subunit beta [K02649]
- PIK3R3 (105877483): phosphatidylinositol 3-kinase regulatory subunit gamma isoform X1 [K02649]
- PDPK1 (105859676): 3-phosphoinositide-dependent protein kinase 1 isoform X1 [K06276; EC 2.7.11.1]
- PARD3 (105871976): partitioning defective 3 homolog isoform X1 [K04237]
- PRKCZ (105877684): protein kinase C zeta type isoform X1 [K18952; EC 2.7.11.13]
- PARD6G (105884737): partitioning defective 6 homolog gamma [K06093]
- PARD6B (105872272): partitioning defective 6 homolog beta isoform X1 [K06093]
- PARD6A (105859026): partitioning defective 6 homolog alpha isoform X1 [K06093]
- SSH1 (105866943): protein phosphatase Slingshot homolog 1 isoform X1 [K05766; EC 3.1.3.16, 3.1.3.48]
- SSH3 (105867466): protein phosphatase Slingshot homolog 3 isoform X1 [K05766; EC 3.1.3.16, 3.1.3.48]
- SSH2 (105857899): protein phosphatase Slingshot homolog 2 isoform X1 [K05766; EC 3.1.3.16, 3.1.3.48]
- BMP7 (105874543): bone morphogenetic protein 7 [K16621]
- GDF7 (105884031): growth/differentiation factor 7 [K20013]
- BMPR2 (105856941): bone morphogenetic protein receptor type-2 [K04671; EC 2.7.11.30]
- BMPR1B (105870796): LOW QUALITY PROTEIN: bone morphogenetic protein receptor type-1B [K13578; EC 2.7.11.30]

[Compounds on the reference map, across all species]
Calcium cation

Name of this pathway: Axon guidance - Microcebus murinus (gray mouse lemur)
KEGG pathway mmur04360
Class: Organismal Systems > Development and regeneration

Axon guidance represents a key stage in the formation of neuronal network. Axons are guided by a variety of guidance factors, such as netrins, ephrins, Slits, and semaphorins. These guidance cues are read by growth cone receptors, and signal transduction pathways downstream of these receptors converge onto the Rho GTPases to elicit changes in cytoskeletal organization that determine which way the growth cone will turn.

[Related pathways]
- MAPK signaling pathway; Cytokine-cytokine receptor interaction; Wnt signaling pathway; Regulation of actin cytoskeleton
